# Cationic antimicrobial peptide (CAMP) resistance - Pacificitalea manganoxidans
KEGG pathway cmag01503
Organism: Pacificitalea manganoxidans (Prokaryotes > Bacteria > Alphaproteobacteria > Pacificitalea)
Derived from the reference map by orthology, which does not show that the pathway is active here.
Class: Human Diseases > Drug resistance: antimicrobial

Cationic antimicrobial peptides (CAMPs) play an important role in host defense against microbial infection and are key components of the innate immune response. These are found among all classes of life ranging from prokaryotes to humans. In addition to the natural peptides, thousands of synthetic variants have been produced. CAMPs weaken the integrity of the bacterial inner and outer membranes and subsequently kill bacterial cells. On the other hand, bacteria have developed a number of mechanisms against CAMPs. These resistance mechanisms include decreased affinity to CAMPs by substitution of anionic cell surface constituents with cationic molecules; biosynthesis and crosslinking of cell envelope components; external trapping mechanisms that bind or neutralize the CAMPs by direct secretion of proteins, or the release of CAMPs binding molecules from the host cell surface; membrane efflux pumps; and production of peptidases.

## Interactions and regulation (reference wiring, genes placed by orthology)
* CBW24_00975 [prtC] inhibits LL-37.
* CBW24_03320 [acrA] binds CBW24_03325 [acrB].
* The complex of CBW24_03320 [acrA] + CBW24_03325 [acrB] binds CBW24_07295 [tolC].
* CBW24_07645 [lpxA] activates KDO2-lipid A.

## Genes
* CBW24_00975: hypothetical protein [K01406; EC 3.4.24.40]
* CBW24_10225: hypothetical protein [K01448; EC 3.5.1.28]
* CBW24_02755: serine protease [K04771; EC 3.4.21.107]
* CBW24_03320: efflux transporter periplasmic adaptor subunit [K03585]
* CBW24_03325: hydrophobe/amphiphile efflux-1 family RND transporter [K18138]
* CBW24_07295: transporter [K12340]
* CBW24_07645: acyl-[acyl-carrier-protein]--UDP-N-acetylglucosamine O-acyltransferase [K00677; EC 2.3.1.129]
